# Glycerophospholipid metabolism - Pandoraea vervacti
KEGG pathway pve00564
Organism: Pandoraea vervacti (Prokaryotes > Bacteria > Betaproteobacteria > Pandoraea)
Derived from the reference map by orthology, which does not show that the pathway is active here.
Class: Metabolism > Lipid metabolism

[Phosphatidylethanolamine (PE) biosynthesis, PA => PS => PE (module M00093, complete in this genome)]
(1) Phosphatidate => CDP-diacylglycerol. CTP + Phosphatidate <=> Diphosphate + CDP-diacylglycerol (R01799, EC 2.7.7.41). Catalysed by phosphatidate cytidylyltransferase: UC34_11085.
(2) CDP-diacylglycerol => Phosphatidylserine. CDP-diacylglycerol + L-Serine <=> CMP + Phosphatidylserine (R01800, EC 2.7.8.8). Catalysed by CDP-diacylglycerol---serine O-phosphatidyltransferase: UC34_15105.
(3) Phosphatidylserine => Phosphatidylethanolamine. Phosphatidylserine <=> Phosphatidylethanolamine + CO2 (R02055, EC 4.1.1.65). Catalysed by phosphatidylserine decarboxylase: UC34_12740, UC34_15110.

[Further reactions]
  Phosphatidylcholine => Phosphatidate. Phosphatidylcholine + H2O <=> Phosphatidate + Choline (R01310, EC 3.1.4.4). Catalysed by phospholipase D1/2: UC34_13150.
  1,2-Diacyl-sn-glycerol => Phosphatidate. ATP + 1,2-Diacyl-sn-glycerol <=> ADP + Phosphatidate (R02240, EC 2.7.1.107). Catalysed by diacylglycerol kinase (ATP): UC34_15165.
  sn-Glycero-3-phosphocholine => sn-Glycerol 3-phosphate + Choline. sn-Glycero-3-phosphocholine + H2O <=> Choline + sn-Glycerol 3-phosphate (R01030, EC 3.1.4.46). Catalysed by glycerophosphoryl diester phosphodiesterase: UC34_18845.
  sn-Glycerol 3-phosphate <=> Glycerone phosphate. sn-Glycerol 3-phosphate + NAD+ <=> Glycerone phosphate + NADH + H+ (R00842, EC 1.1.1.94). Catalysed by glycerol-3-phosphate dehydrogenase (NAD(P)+): UC34_02635.
  1-Acyl-sn-glycerol 3-phosphate => Phosphatidate. Phosphatidate + CoA <=> 1-Acyl-sn-glycerol 3-phosphate + Acyl-CoA (R02241, EC 2.3.1.51). Catalysed by 1-acyl-sn-glycerol-3-phosphate acyltransferase: UC34_20905, UC34_21205.
  sn-Glycerol 3-phosphate <=> Glycerone phosphate. sn-Glycerol 3-phosphate + NADP+ <=> Glycerone phosphate + NADPH + H+ (R00844, EC 1.1.1.94). Catalysed by glycerol-3-phosphate dehydrogenase (NAD(P)+): UC34_02635.
  sn-Glycerol 3-phosphate <=> Glycerone phosphate. sn-Glycerol 3-phosphate + FAD <=> Glycerone phosphate + FADH2 (R00848, EC 1.1.5.3). Catalysed by glycerol-3-phosphate dehydrogenase: UC34_15750.
  sn-Glycerol 3-phosphate => 1-Acyl-sn-glycerol 3-phosphate. Acyl phosphate + sn-Glycerol 3-phosphate <=> 1-Acyl-sn-glycerol 3-phosphate + Orthophosphate (R12241, EC 2.3.1.275). Catalysed by acyl phosphate:glycerol-3-phosphate acyltransferase: UC34_19500.
  Phosphatidylethanolamine => Phosphatidate. Phosphatidylethanolamine + H2O <=> Ethanolamine + Phosphatidate (R02051, EC 3.1.4.4). Catalysed by phospholipase D1/2: UC34_13150.
  sn-Glycero-3-phosphoethanolamine => Ethanolamine + sn-Glycerol 3-phosphate. sn-Glycero-3-phosphoethanolamine + H2O <=> Ethanolamine + sn-Glycerol 3-phosphate (R01470, EC 3.1.4.46). Catalysed by glycerophosphoryl diester phosphodiesterase: UC34_18845.
  CDP-diacylglycerol => Phosphatidylglycerophosphate. CDP-diacylglycerol + sn-Glycerol 3-phosphate <=> CMP + Phosphatidylglycerophosphate (R01801, EC 2.7.8.5). Catalysed by CDP-diacylglycerol---glycerol-3-phosphate 3-phosphatidyltransferase: UC34_20135.
  Phosphatidylglycerophosphate => Phosphatidylglycerol. Phosphatidylglycerophosphate + H2O <=> Phosphatidylglycerol + Orthophosphate (R02029, EC 3.1.3.27). Catalysed by phosphatidylglycerophosphatase A: UC34_21420.
  Phosphatidylglycerol => Cardiolipin. 2 Phosphatidylglycerol <=> Cardiolipin + Glycerol (R07390, EC 2.7.8.-). Catalysed by cardiolipin synthase A/B: UC34_04390, UC34_10975.
  Phosphatidylglycerol => Cardiolipin. Phosphatidylglycerol + Phosphatidylethanolamine <=> Cardiolipin + Ethanolamine (R11062, EC 2.7.8.-). Catalysed by cardiolipin synthase C: UC34_23210.

[Modules complete in this genome]
  Phosphatidylethanolamine (PE) biosynthesis, PA => PS => PE (M00093)
